Oxidative phosphorylation in Nocardioides caeni

Class: Energy metabolism. Proteins placed by automatic annotation (unreviewed entries).

Member: cytochrome-c oxidase (EC 7.1.1.9). Genes: ctaD (E9934_02395, A0A4S8NQS4)
  4 Fe(II)-[cytochrome c] + O2 + 8 H(+)(in) = 4 Fe(III)-[cytochrome c] + 2 H2O + 4 H(+)(out) [RHEA:11436]
